Thiamine diphosphate biosynthesis in Leptocoma aspasia

Class: Cofactor biosynthesis. Proteins placed by automatic annotation (unreviewed entries).

Sub-pathway: thiamine diphosphate from thiamine
Step 1 of 1. Genes: Tpk1 (LEPASP_R05871, A0A7L0VTG2)
  thiamine + UTP = thiamine diphosphate + UMP + H(+) [RHEA:79423]
